# Ribosome - Streptomyces cyaneofuscatus
KEGG pathway scye03010
Organism: Streptomyces cyaneofuscatus (Prokaryotes > Bacteria > Actinomycetota > Streptomyces)
Projected from a reference pathway through KEGG orthologs, so not all of it need apply to this organism.
Class: Genetic Information Processing > Translation

Genes:
- rpsA (R2B67_28660): 30S ribosomal protein S1 [K02945]
- rpsB (R2B67_08125): 30S ribosomal protein S2 [K02967]
- rpsC (R2B67_13445): 30S ribosomal protein S3 [K02982]
- rpsD (R2B67_31180): 30S ribosomal protein S4 [K02986]
- rpsE (R2B67_13390): 30S ribosomal protein S5 [K02988]
- rpsF (R2B67_17785): 30S ribosomal protein S6 [K02990]
- rpsG (R2B67_13510): 30S ribosomal protein S7 [K02992]
- rpsH (R2B67_13405): 30S ribosomal protein S8 [K02994]
- rpsI (R2B67_13305): 30S ribosomal protein S9 [K02996]
- rpsJ (R2B67_13480): 30S ribosomal protein S10 [K02946]
- rpsK (R2B67_13345): 30S ribosomal protein S11 [K02948]
- rpsL (R2B67_13515): 30S ribosomal protein S12 [K02950]
- rpsM (R2B67_13350): 30S ribosomal protein S13 [K02952]
- rpsN (R2B67_01685): 30S ribosomal protein S14 [K02954]
- R2B67_13410: type Z 30S ribosomal protein S14 [K02954]
- rpsO (R2B67_07725): 30S ribosomal protein S15 [K02956]
- rpsP (R2B67_08210): 30S ribosomal protein S16 [K02959]
- rpsQ (R2B67_13430): 30S ribosomal protein S17 [K02961]
- rpsR (R2B67_01710): 30S ribosomal protein S18 [K02963]
- rpsR (R2B67_17775): 30S ribosomal protein S18 [K02963]
- rpsS (R2B67_13455): 30S ribosomal protein S19 [K02965]
- rpsT (R2B67_25505): 30S ribosomal protein S20 [K02968]
- rplA (R2B67_13545): 50S ribosomal protein L1 [K02863]
- rplB (R2B67_13460): 50S ribosomal protein L2 [K02886]
- rplC (R2B67_13475): 50S ribosomal protein L3 [K02906]
- rplD (R2B67_13470): 50S ribosomal protein L4 [K02926]
- rplE (R2B67_13415): 50S ribosomal protein L5 [K02931]
- rplF (R2B67_13400): 50S ribosomal protein L6 [K02933]
- rplL (R2B67_13530): 50S ribosomal protein L7/L12 [K02935]
- rplI (R2B67_17770): 50S ribosomal protein L9 [K02939]
- rplJ (R2B67_13535): 50S ribosomal protein L10 [K02864]
- rplK (R2B67_13550): 50S ribosomal protein L11 [K02867]
- rplM (R2B67_13310): 50S ribosomal protein L13 [K02871]
- rplN (R2B67_13425): 50S ribosomal protein L14 [K02874]
- rplO (R2B67_13380): 50S ribosomal protein L15 [K02876]
- rplP (R2B67_13440): 50S ribosomal protein L16 [K02878]
- rplQ (R2B67_13335): 50S ribosomal protein L17 [K02879]
- rplR (R2B67_13395): 50S ribosomal protein L18 [K02881]
- rplS (R2B67_08190): 50S ribosomal protein L19 [K02884]
- rplT (R2B67_30675): 50S ribosomal protein L20 [K02887]
- rplU (R2B67_25320): 50S ribosomal protein L21 [K02888]
- rplV (R2B67_13450): 50S ribosomal protein L22 [K02890]
- rplW (R2B67_13465): 50S ribosomal protein L23 [K02892]
- rplX (R2B67_13420): 50S ribosomal protein L24 [K02895]
- R2B67_21960: 50S ribosomal protein L25/general stress protein Ctc [K02897]
- rpmA (R2B67_25325): 50S ribosomal protein L27 [K02899]
- rpmB (R2B67_01690): 50S ribosomal protein L28 [K02902]
- rpmB (R2B67_08340): 50S ribosomal protein L28 [K02902]
- rpmC (R2B67_13435): 50S ribosomal protein L29 [K02904]
- rpmD (R2B67_13385): 50S ribosomal protein L30 [K02907]
- R2B67_01700: type B 50S ribosomal protein L31 [K02909]
- rpmE (R2B67_09820): 50S ribosomal protein L31 [K02909]
- R2B67_35225: type B 50S ribosomal protein L31 [K02909]
- rpmF (R2B67_01680): 50S ribosomal protein L32 [K02911]
- rpmF (R2B67_08305): 50S ribosomal protein L32 [K02911]
- rpmG (R2B67_01695): 50S ribosomal protein L33 [K02913]
- rpmG (R2B67_13605): 50S ribosomal protein L33 [K02913]
- rpmG (R2B67_35220): 50S ribosomal protein L33 [K02913]
- rpmH (R2B67_17910): 50S ribosomal protein L34 [K02914]
- rpmI (R2B67_30670): 50S ribosomal protein L35 [K02916]
- rpmJ (R2B67_13355): 50S ribosomal protein L36 [K02919]
